# Enzyme classification > EC_1 oxidoreductases > EC_1.6 oxidoreductase acting on NADH or NADPH

Organism: Glycine max
Source: MapMan bin assignment (PLAZA 5.0)

Genes assigned to this bin (2):
- LOC100781191 (NADH-cytochrome b5 reductase-like protein-like)
- LOC100819222 (NADH-cytochrome b5 reductase-like protein-like)

Identifier: 50.1.6
Parent bin: Enzyme classification > EC_1 oxidoreductases
